Propanoate metabolism in Gabonia massiliensis DSM 100571
Subsystem of AGORA2 Gabonia massiliensis DSM 100571, a genome-scale metabolic model of Gabonia massiliensis DSM 100571, version 2.01. It holds 6 reactions and 11 genes.
Reactions are grouped by the subsystem they have in other AGORA2 strains.

1. Acetoacetyl Coenzyme A:Acetate Coa-Transferase (AACOAT), EC 6.2.1.16
   Acetoacetate + ATP + Coenzyme A → Acetoacetyl-CoA + AMP + Diphosphate  (cytoplasm)
   Genes: BN2628_RS12680 or BN2628_RS02545 or BN2628_RS12775 or BN2628_RS00740
   Rhea 16120; KEGG R01357; MetaNetX MNXR95136

2. Methylmalonyl-CoA mutase (MMM2r), EC 5.4.99.2
   Succinyl-CoA ⇌ (R)-methylmalonyl-CoA(5-)  (cytoplasm)
   Genes: BN2628_RS04045 or BN2628_RS04040
   MetaNetX MNXR3604

3. methylmalonyl-CoA epimerase (MME), EC 5.1.99.1
   (R)-methylmalonyl-CoA(5-) ⇌ (S)-methylmalonyl-CoA(5-)  (cytoplasm)
   Genes: BN2628_RS06455
   MetaNetX MNXR83385

4. 2-Oxobutanoate formate lyase (OBTFL), EC 2.3.1.54
   2-Oxobutanoate + Coenzyme A → Formate + Propanoyl-CoA  (cytoplasm)
   Genes: BN2628_RS14260
   MetaNetX MNXR3938

5. Propionyl-CoA carboxylase (PPCOAC), EC 6.4.1.3
   ATP + Bicarbonate + Propanoyl-CoA → ADP + proton + (S)-methylmalonyl-CoA(5-) + hydrogenphosphate  (cytoplasm)
   Genes: BN2628_RS07085 or BN2628_RS00320
   MetaNetX MNXR83988

6. Phosphate acetyltransferase (PTA2), EC 2.3.1.8
   hydrogenphosphate + Propanoyl-CoA → Coenzyme A + Propanoyl phosphate  (cytoplasm)
   Genes: BN2628_RS12120
   MetaNetX MNXR4501

Genes: BN2628_RS12680, BN2628_RS02545, BN2628_RS12775, BN2628_RS00740, BN2628_RS06455, BN2628_RS04045, BN2628_RS04040, BN2628_RS14260, BN2628_RS07085, BN2628_RS00320, BN2628_RS12120